Organism: Sequoiadendron giganteum
Source: MapMan bin assignment (PLAZA 5.0)

Genes assigned to this bin (1):
- SEGI_16813

MapMan bin: RNA processing > organelle machinery > RNA modification > C-to-U RNA editing > PPR-type RNA editing factor activities > RNA editing factor (DEK36)
Identifier: 16.11.3.3.4.36
Parent bin: RNA processing > organelle machinery > RNA modification > C-to-U RNA editing > PPR-type RNA editing factor activities
